Ubiquinone and other terpenoid-quinone biosynthesis in Veillonella ratti ACS-216-V-Col6b
Subsystem of AGORA 1.03 Veillonella ratti ACS-216-V-Col6b, a genome-scale metabolic model of Veillonella ratti ACS-216-V-Col6b. It holds 19 reactions and 9 genes.

- 4-hydroxybenzoate + all-trans-Octaprenyl diphosphate → 3-Octaprenyl-4-hydroxybenzoate + Diphosphate in the cytosol. Hydroxybenzoate octaprenyltransferase (EC 2.5.1.39), encoded by unknown gene.
- 3-Octaprenyl-4-hydroxybenzoate + H+ → 2-Octaprenylphenol + CO2 in the cytosol. Octaprenyl-hydroxybenzoate decarboxylase (EC 4.1.1.98), encoded by unknown gene.
- 2-Octaprenylphenol + 2 ATP + 3 H2O + NAD+ → 2-Octaprenyl-6-hydroxyphenol + 2 ADP + 3 H+ + NADH + 2 phosphate in the cytosol. 2-Octaprenylphenol hydroxylase (anaerobic), no gene assigned.
- 2-Octaprenyl-6-hydroxyphenol + S-Adenosyl-L-methionine → 2-Octaprenyl-6-methoxyphenol + S-Adenosyl-L-homocysteine + H+ in the cytosol. 2-octaprenyl-6-hydroxyphenol methylase (EC 2.1.1.222), encoded by unknown gene.
- 2-Octaprenyl-6-methoxyphenol + 2 ATP + 3 H2O + NAD+ → 2-Octaprenyl-6-methoxy-1,4-benzoquinol + 2 ADP + 3 H+ + NADH + 2 phosphate in the cytosol. 2-octaprenyl-6-methoxyphenol hydroxylase (anaerobic), no gene assigned.
- 2-Octaprenyl-6-methoxy-1,4-benzoquinol + S-Adenosyl-L-methionine → 2-Octaprenyl-3-methyl-6-methoxy- 1,4-benzoquinol + S-Adenosyl-L-homocysteine + H+ in the cytosol. 2-Octaprenyl-6-methoxy-benzoquinol methylase (EC 2.1.1.201), no gene assigned.
- 2-Octaprenyl-3-methyl-6-methoxy- 1,4-benzoquinol + 2 ATP + 3 H2O + NAD+ → 2-Octaprenyl-3-methyl-5-hydroxy-6-methoxy-1,4-benzoquinol + 2 ADP + 3 H+ + NADH + 2 phosphate in the cytosol. 2-Octaprenyl-3-methyl-6-methoxy-1,4-benzoquinol hydroxylase (anaerobic), no gene assigned.
- 2-Octaprenyl-3-methyl-5-hydroxy-6-methoxy-1,4-benzoquinol + S-Adenosyl-L-methionine → S-Adenosyl-L-homocysteine + H+ + Ubiquinol-8 in the cytosol. 3-Dimethylubiquinonol 3-methyltransferase (EC 2.1.1.64), no gene assigned.
- 2-Demethylmenaquinone 8 + S-Adenosyl-L-methionine ⇌ S-Adenosyl-L-homocysteine + H+ + Menaquinone 8 in the cytosol. S-adenosylmethione:2-demthylmenaquinone methyltransferase (menaquinone 8), encoded by unknown gene.
- chorismate ⇌ Isochorismate in the cytosol. isochorismate synthase (EC 5.4.4.2), encoded by 883156.3.peg.1161.
- 2-Oxoglutarate + H+ + Isochorismate → 2-Succinyl-5-enolpyruvyl-6-hydroxy-3-cyclohexene-1-carboxylate + CO2 in the cytosol. 2-succinyl-5-enolpyruvyl-6-hydroxy-3-cyclohexene-1-carboxylic-acid synthase, encoded by 883156.3.peg.1162.
- 2-Succinyl-5-enolpyruvyl-6-hydroxy-3-cyclohexene-1-carboxylate → 2-Succinyl-6-hydroxy-2,4-cyclohexadiene-1-carboxylate + pyruvate in the cytosol. 2-succinyl-6-hydroxy-2,4-cyclohexadiene-1-carboxylate synthase (EC 4.2.99.20), encoded by 883156.3.peg.1163.
- 2-Succinyl-6-hydroxy-2,4-cyclohexadiene-1-carboxylate → H2O + o-Succinylbenzoate in the cytosol. O-succinylbenzoate-CoA synthase (EC 4.2.1.113), encoded by 883156.3.peg.1166.
- ATP + CoA + o-Succinylbenzoate → AMP + Diphosphate + O-Succinylbenzoyl-CoA in the cytosol. o-succinylbenzoate-CoA ligase (EC 6.2.1.26), encoded by 883156.3.peg.1165.
- H+ + O-Succinylbenzoyl-CoA → 1,4-Dihydroxy-2-naphthoyl-CoA + H2O in the cytosol. 1,4-dihydroxy-2-naphthoyl-CoA synthase, encoded by 883156.3.peg.1164.
- O-Succinylbenzoyl-CoA → CoA + 1,4-Dihydroxy-2-naphthoate in the cytosol. naphthoate synthase (EC 4.1.3.36), encoded by g.28045.CDS.1836.
- 1,4-Dihydroxy-2-naphthoate + Phytyl diphosphate ⇌ CO2 + Demethylphylloquinone + H+ + Diphosphate in the cytosol. 1,4-dihydroxy-2-naphthoate octaprenyltransferase (EC 2.5.1.74), encoded by g.28045.CDS.85.
- 1,4-Dihydroxy-2-naphthoate + all-trans-Octaprenyl diphosphate → 2-Demethylmenaquinone 8 + CO2 + H+ + Diphosphate in the cytosol. 1,4-dihydroxy-2-naphthoate octaprenyltransferase, encoded by 883156.3.peg.804.
- 1,4-Dihydroxy-2-naphthoate + H+ + all-trans-Octaprenyl diphosphate → 2-Demethylmenaquinol 8 + CO2 + Diphosphate in the cytosol. 1,4-dihydroxy-2-naphthoate octaprenyltransferase (EC 2.5.1.74), encoded by g.28045.CDS.85.

Genes: g.28045.CDS.85, 883156.3.peg.804, 883156.3.peg.1164, 883156.3.peg.1161, g.28045.CDS.1836, 883156.3.peg.1162, 883156.3.peg.1163, 883156.3.peg.1165, 883156.3.peg.1166